Citric Acid Cycle in Paenalcaligenes hominis 15S00501
Subsystem of EMBL GEMs Paenalcaligenes hominis 15S00501, a genome-scale metabolic model of Paenalcaligenes hominis 15S00501. It holds 8 reactions and 9 genes.
The model file names no subsystems; reactions are grouped by the subsystem or pathway that their identifiers have in BiGG, VMH, KEGG or MetaCyc, so a group may be only a fragment of its pathway.

- CoA + S Succinyldihydrolipoamide → Succinyl-CoA + Dihydrolipoamide in the cytosol. Oxoglutarate dehydrogenase (dihydrolipoamide S-succinyltransferase) (EC 2.3.1.61), encoded by WP_077734791.1.
- ATP + CoA + Succinate ⇌ ADP + Phosphate + Succinyl-CoA in the cytosol. Succinyl-CoA synthetase (ADP-forming) (EC 6.2.1.5), no gene assigned.
- Fumarate + H2O ⇌ L-Malate in the cytosol. Fumarase (EC 4.2.1.2), encoded by WP_077734686.1.
- L-Malate + NAD+ ⇌ H+ + NADH + Oxaloacetate in the cytosol. Malate dehydrogenase (EC 1.1.1.37), encoded by WP_077734783.1.
- Acetyl-CoA + H2O + Oxaloacetate → Citrate + CoA + H+ in the cytosol. Citrate synthase (EC 2.3.3.3), encoded by WP_077734788.1.
- Citrate ⇌ Isocitrate in the cytosol. Aconitase (EC 4.2.1.3), encoded by WP_077734282.1.
- Isocitrate + NADP+ ⇌ 2-Oxoglutarate + CO2 + NADPH in the cytosol. Isocitrate dehydrogenase (NADP) (EC 1.1.1.42), encoded by WP_077733739.1.
- 2-Oxoglutarate + CoA + NAD+ → CO2 + NADH + Succinyl-CoA in the cytosol. 2-Oxogluterate dehydrogenase (EC 2.3.1.61), encoded by (WP_077733190.1 and WP_077734790.1 and WP_077734791.1) or (WP_077734790.1 and WP_077734791.1 and WP_077734792.1).